One subsystem of EMBL GEMs Gaetbulibacter saemankumensis DSM 17032, a genome-scale metabolic model of Gaetbulibacter saemankumensis DSM 17032: 10 reactions and 5 genes.
The model file names no subsystems; reactions are grouped by the subsystem or pathway that their identifiers have in BiGG, VMH, KEGG or MetaCyc, so a group may be only a fragment of its pathway.

1. N-Acetylneuraminate pyruvate-lyase, EC 2.5.1.56
   N-Acetyl-D-mannosamine + H2O + Phosphoenolpyruvate -> N-Acetylneuraminate + Phosphate  (cytosol)

2. Murein D,D-carboxypeptidase (murein5p3p) (periplasm), EC 3.4.16.4
   H2O + Two linked disacharide pentapeptide and tripeptide murein units (uncrosslinked, middle of chain) -> D-Alanine + Two linked disacharide tetrapeptide and tripeptide murein units (uncrosslinked, middle of chain)  (periplasm)

3. Murein polymerizing transglycosylase
   2 Undecaprenyl-diphospho-N-acetylmuramoyl-(N-acetylglucosamine)-L-ala-D-glu-meso-2,6-diaminopimeloyl-D-ala-D-ala [cytosol] -> 2 H+ [cytosol] + 2 Undecaprenyl diphosphate [cytosol] + Two linked disacharide pentapeptide murein units (uncrosslinked, middle of chain) [periplasm]
   Genes: WP_027137860.1 or WP_027138169.1 or WP_051238714.1

4. Murein crosslinking transpeptidase 1A:(A2pm->D-ala) (periplasm)
   Two linked disacharide pentapeptide murein units (uncrosslinked, middle of chain) -> D-Alanine + Two disacharide linked murein units, pentapeptide crosslinked tetrapeptide (A2pm->D-ala) (middle of chain)  (periplasm)
   Genes: WP_027137860.1 or WP_027138581.1

5. Murein D,D-carboxypeptidase (murein5px4p) (periplasm), EC 3.4.16.4
   H2O + Two disacharide linked murein units, pentapeptide crosslinked tetrapeptide (A2pm->D-ala) (middle of chain) -> D-Alanine + Two disacharide linked murein units, tetrapeptide corsslinked tetrapeptide (A2pm->D-ala) (middle of chain)  (periplasm)

6. Murein crosslinking transpeptidase 1B:(A2pm->A2pm) (periplasm)
   Two linked disacharide pentapeptide murein units (uncrosslinked, middle of chain) -> D-Alanyl-D-alanine + Two disacharide linked murein units, pentapeptide corsslinked tripeptide (A2pm->A2pm) (middle of chain)  (periplasm)
   Genes: WP_027137860.1 or WP_027138581.1

7. Murein L,D-carboxypeptidase (murein5px3p) (periplasm), EC 3.4.17.13
   H2O + Two disacharide linked murein units, pentapeptide corsslinked tripeptide (A2pm->A2pm) (middle of chain) -> D-Alanyl-D-alanine + Two disacharide linked murein units, tripeptide crosslinked tripeptide (A2pm->A2pm) (middle of chain)  (periplasm)

8. Murein polymerizing transglycosylase 2 (three linked units)
   Undecaprenyl-diphospho-N-acetylmuramoyl-(N-acetylglucosamine)-L-ala-D-glu-meso-2,6-diaminopimeloyl-D-ala-D-ala [cytosol] + Two linked disacharide pentapeptide murein units (uncrosslinked, middle of chain) [periplasm] -> H+ [cytosol] + Undecaprenyl diphosphate [cytosol] + Three linked disacharide pentapeptide murein units (uncrosslinked, middle of chain) [periplasm]
   Genes: WP_027137860.1 or WP_027138004.1

9. Murein crosslinking transpeptidase 1A:(A2pm->D-ala) (periplasm)
   Three linked disacharide pentapeptide murein units (uncrosslinked, middle of chain) -> 2 D-Alanine + Three disacharide linked murein units (pentapeptide crosslinked tetrapeptide (A2pm->D-ala) tetrapeptide corsslinked tetrapeptide (A2pm->D-ala)) (middle of chain)  (periplasm)
   Genes: WP_027137860.1 or WP_027138581.1

10. Murein D,D-carboxypeptidase (murein5px4px4p) (periplasm), EC 3.4.16.4
   H2O + Three disacharide linked murein units (pentapeptide crosslinked tetrapeptide (A2pm->D-ala) tetrapeptide corsslinked tetrapeptide (A2pm->D-ala)) (middle of chain) -> D-Alanine + Three disacharide linked murein units (tetrapeptide crosslinked tetrapeptide (A2pm->D-ala) & tetrapeptide corsslinked tetrapeptide (A2pm->D-ala)) (middle of chain)  (periplasm)

Genes: WP_027137860.1, WP_027138581.1, WP_027138169.1, WP_051238714.1, WP_027138004.1

Subsystem: Murein Biosynthesis